DUMP biosynthesis in Clostridium frigidicarnis

Class: Pyrimidine metabolism. Proteins placed by automatic annotation (unreviewed entries).

Sub-pathway: dUMP from dCTP (dUTP route)
Step 2 of 2: dUTP diphosphatase (EC 3.6.1.23). Genes: dut (SAMN04488528_1002127, A0A1I0VJJ2)
  dUTP + H2O = dUMP + diphosphate + H(+) [RHEA:10248]
